L-cysteine biosynthesis in Cellulomonas marina

Class: Amino-acid biosynthesis. Proteins placed by automatic annotation (unreviewed entries).

Sub-pathway: L-cysteine from L-homocysteine and L-serine
Step 1 of 2: cystathionine beta-synthase (EC 4.2.1.22). Genes: SAMN05421867_101391 (A0A1I0VH22)
  L-homocysteine + L-serine = L,L-cystathionine + H2O [RHEA:10112]
